Organism: Pontivivens nitratireducens. Proteins placed by automatic annotation (unreviewed entries).

Sub-pathway: isocitrate from oxaloacetate
Step 1 of 2: citrate synthase (unknown stereospecificity) (EC 2.3.3.16); citrate (Si)-synthase (EC 2.3.3.1). Genes: gltA (G8E03_10855, A0A6G7VMX6)
  oxaloacetate + acetyl-CoA + H2O = citrate + CoA + H(+) [RHEA:16845]
Step 2 of 2: aconitate hydratase (EC 4.2.1.3); 2-methylisocitrate dehydratase (EC 4.2.1.99). Genes: acnA (G8E03_08395, A0A6G7VLH0)
  citrate = D-threo-isocitrate [RHEA:10336]
  (2S,3R)-3-hydroxybutane-1,2,3-tricarboxylate = 2-methyl-cis-aconitate + H2O [RHEA:17941]

Sub-pathway: succinate from succinyl-CoA (ligase route)
Step 1 of 1: succinate--CoA ligase (ADP-forming) (EC 6.2.1.5); succinate--CoA ligase (GDP-forming) (EC 6.2.1.4). Genes: sucD (G8E03_14485, A0A6G7VPQ4)
  succinate + ATP + CoA = succinyl-CoA + ADP + phosphate [RHEA:17661]
  GTP + succinate + CoA = succinyl-CoA + GDP + phosphate [RHEA:22120]
Step 1 of 1: succinate--CoA ligase (ADP-forming) (EC 6.2.1.5); succinate--CoA ligase (GDP-forming) (EC 6.2.1.4); malate--CoA ligase (EC 6.2.1.9). Genes: sucC (G8E03_14465, A0A6G7VPK9)
  succinate + ATP + CoA = succinyl-CoA + ADP + phosphate [RHEA:17661]
  GTP + succinate + CoA = succinyl-CoA + GDP + phosphate [RHEA:22120]
  (S)-malate + ATP + CoA = (S)-malyl-CoA + ADP + phosphate [RHEA:26193]

Sub-pathway: fumarate from succinate (eukaryal route)
Step 1 of 1: succinate dehydrogenase (EC 1.3.5.1). Genes: G8E03_14635 (A0A6G7VPF5), G8E03_14645 (A0A6G7VPT4)
  a quinone + succinate = fumarate + a quinol [RHEA:40523]

Sub-pathway: (S)-malate from fumarate
Step 1 of 1: fumarate hydratase (EC 4.2.1.2). Genes: fumC (G8E03_06790, A0A6G7VKN6)
  (S)-malate = fumarate + H2O [RHEA:12460]

Not placed at a step:
Other members. Genes: G8E03_02425 (A0A6G7VIF6), sdhD (G8E03_14630, A0A6G7VP74)

Pathway: tricarboxylic acid cycle (carbohydrate metabolism) in Pontivivens nitratireducens.
